One subsystem of EMBL GEMs Desulfitobacterium dichloroeliminans LMG P 21439, a genome-scale metabolic model of Desulfitobacterium dichloroeliminans LMG P 21439: 61 reactions and 1 gene.
The model file names no subsystems; reactions are grouped by the subsystem or pathway that their identifiers have in BiGG, VMH, KEGG or MetaCyc, so a group may be only a fragment of its pathway.

reaction | equation | compartment | EC | gene rule | PMID
3 hydroxyphenylacetic acid transport via diffusion extracellular to periplasm | 3 Hydroxyphenylacetic acid [extracellular space] <=> 3 Hydroxyphenylacetic acid [periplasm] | several | - | - | -
4-hydroxy-benzyl alcohol transport via diffusion (extracellular to periplasm) | 4-Hydroxy-benzyl alcohol [extracellular space] <=> 4-Hydroxy-benzyl alcohol [periplasm] | several | - | WP_015260778.1 | -
O-Acetyl-L-serine transport via diffusion (extracellular to periplasm) | O-Acetyl-L-serine [extracellular space] <=> O-Acetyl-L-serine [periplasm] | several | - | - | -
Acetate transport via diffusion (extracellular to periplasm) | Acetate [extracellular space] <=> Acetate [periplasm] | several | - | WP_015260778.1 | -
Adenine transport via diffusion (extracellular to periplasm) | Adenine [extracellular space] <=> Adenine [periplasm] | several | - | - | -
GlcNAc-anhMurNAc transport via diffusion (extracellular to periplasm) | N-Acetyl-D-glucosamine(anhydrous)N-Acetylmuramic acid [extracellular space] <=> N-Acetyl-D-glucosamine(anhydrous)N-Acetylmuramic acid [periplasm] | several | - | - | -
Arsenite transport via diffusion (extracellular to periplasm) | Arsenite [extracellular space] <=> Arsenite [periplasm] | several | - | - | -
L-aspartate transport via diffusion (extracellular to periplasm) | L-Aspartate [extracellular space] <=> L-Aspartate [periplasm] | several | - | - | -
Butanesulfonate transport via diffusion (extracellular to periplasm) | Butanesulfonate [extracellular space] <=> Butanesulfonate [periplasm] | several | - | WP_015260778.1 | -
Butyrate transport via diffusion (extracellular to periplasm) | Butyrate (n-C4:0) [extracellular space] <=> Butyrate (n-C4:0) [periplasm] | several | - | WP_015260778.1 | -
Calcium (Ca+2) transport via diffusion (extracellular to periplasm) | Calcium [extracellular space] <=> Calcium [periplasm] | several | 3.6.3.8 | WP_015260778.1 | -
Cadmium (Cd+2) transport via diffusion (extracellular to periplasm) | Cadmium [extracellular space] <=> Cadmium [periplasm] | several | - | WP_015260778.1 | -
Chloride (Cl-1) transport via diffusion (extracellular to periplasm) | Chloride [extracellular space] <=> Chloride [periplasm] | several | - | WP_015260778.1 | -
CO2 transport via diffusion (extracellular to periplasm) | CO2 [extracellular space] <=> CO2 [periplasm] | several | - | WP_015260778.1 | -
Cobalt (Co+2) transport via diffusion (extracellular to periplasm) | Co2+ [extracellular space] <=> Co2+ [periplasm] | several | - | WP_015260778.1 | -
Copper (Cu+2) transport via diffusion (extracellular to periplasm) | Cu2+ [extracellular space] <=> Cu2+ [periplasm] | several | - | WP_015260778.1 | -
D-Alanine transport via diffusion (extracellular to periplasm) | D-Alanine [extracellular space] <=> D-Alanine [periplasm] | several | - | - | -
D-lactate transport via diffusion (extracellular to periplasm) | D-Lactate [extracellular space] <=> D-Lactate [periplasm] | several | - | - | -
Ethanesulfonate transport via diffusion (extracellular to periplasm) | Ethanesulfonate [extracellular space] <=> Ethanesulfonate [periplasm] | several | - | WP_015260778.1 | -
Ethanol transport via diffusion (extracellular to periplasm) | Ethanol [extracellular space] <=> Ethanol [periplasm] | several | - | WP_015260778.1 | -
Iron (II) transport via diffusion (extracellular to periplasm) | Fe2+ [extracellular space] <=> Fe2+ [periplasm] | several | - | WP_015260778.1 | -
Iron (III) transport via diffusion (extracellular to periplasm) | Fe3+ [extracellular space] <=> Fe3+ [periplasm] | several | - | WP_015260778.1 | -
Formate transport via diffusion (extracellular to periplasm) | Formate [extracellular space] <=> Formate [periplasm] | several | - | WP_015260778.1 | -
Glycero-3-phosphoethanolamine transport via diffusion (extracellular to periplasm) | Sn-Glycero-3-phosphoethanolamine [extracellular space] <=> Sn-Glycero-3-phosphoethanolamine [periplasm] | several | - | - | -
D-galacturonate transport via diffusion (extracellular to periplasm) | D-Galacturonate [extracellular space] <=> D-Galacturonate [periplasm] | several | - | WP_015260778.1 | -
D-glucuronat transport via diffusion (extracellular to periplasm) | D-Glucuronate [extracellular space] <=> D-Glucuronate [periplasm] | several | - | WP_015260778.1 | -
Glycerol transport via diffusion (extracellular to periplasm) | Glycerol [extracellular space] <=> Glycerol [periplasm] | several | - | WP_015260778.1 | -
H2O transport via diffusion (extracellular to periplasm) | H2O [extracellular space] <=> H2O [periplasm] | several | - | WP_015260778.1 (can also be spontaneous) | -
H2s transport via diffusion (extracellular to periplasm) | Hydrogen sulfide [extracellular space] <=> Hydrogen sulfide [periplasm] | several | - | - | -
Hydrogen transport via diffusion (extracellular to periplasm) | H2 [extracellular space] <=> H2 [periplasm] | several | - | WP_015260778.1 | -
Proton transport via diffusion (extracellular to periplasm) | H+ [extracellular space] <=> H+ [periplasm] | several | - | WP_015260778.1 | -
Hexanoate transport via diffusion (extracellular to periplasm) | Hexanoate (n-C6:0) [extracellular space] <=> Hexanoate (n-C6:0) [periplasm] | several | - | - | -
Hypoxanthine transport via diffusion (extracellular to periplasm) | Hypoxanthine [extracellular space] <=> Hypoxanthine [periplasm] | several | - | WP_015260778.1 | -
L-isoleucine transport via diffusion (extracellular to periplasm) | L-Isoleucine [extracellular space] <=> L-Isoleucine [periplasm] | several | - | WP_015260778.1 | -
Indole transport via diffusion (extracellular to periplasm) | Indole [extracellular space] <=> Indole [periplasm] | several | - | - | -
Isethionate transport via diffusion (extracellular to periplasm) | Isethionic acid [extracellular space] <=> Isethionic acid [periplasm] | several | - | WP_015260778.1 | -
Potassium transport via diffusion (extracellular to periplasm) | Potassium [extracellular space] <=> Potassium [periplasm] | several | - | WP_015260778.1 | -
L-leucine transport via diffusion (extracellular to periplasm) | L-Leucine [extracellular space] <=> L-Leucine [periplasm] | several | - | WP_015260778.1 | -
Lipoate transport via diffusion (extracellular to periplasm) | Lipoate [extracellular space] <=> Lipoate [periplasm] | several | - | - | -
L-lactate transport via diffusion (extracellular to periplasm) | L-Lactate [extracellular space] <=> L-Lactate [periplasm] | several | - | - | -
L-lysine transport via diffusion (extracellular to periplasm) | L-Lysine [extracellular space] <=> L-Lysine [periplasm] | several | - | WP_015260778.1 | -
Melibiose transport via diffusion (extracellular to periplasm) | Melibiose [extracellular space] <=> Melibiose [periplasm] | several | - | - | -
Methanol transport via diffusion (extracellular to periplasm) | Methanol [extracellular space] <=> Methanol [periplasm] | several | - | WP_015260778.1 | -
Magnesium (Mg+2) transport via diffusion (extracellular to periplasm) | Magnesium [extracellular space] <=> Magnesium [periplasm] | several | - | WP_015260778.1 | -
Manganese (Mn+2) transport via diffusion (extracellular to periplasm) | Mn2+ [extracellular space] <=> Mn2+ [periplasm] | several | - | WP_015260778.1 | -
Methanesulfonate transport via diffusion (extracellular to periplasm) | Methanesulfonate [extracellular space] <=> Methanesulfonate [periplasm] | several | - | WP_015260778.1 | -
Sodium transport via diffusion (extracellular to periplasm) | Sodium [extracellular space] <=> Sodium [periplasm] | several | - | WP_015260778.1 | -
Ammonia transport via diffusion (extracellular to periplasm) | Ammonium [extracellular space] <=> Ammonium [periplasm] | several | - | WP_015260778.1 (can also be spontaneous) | -
Nickel transport via diffusion (extracellular to periplasm) | Nickel [extracellular space] <=> Nickel [periplasm] | several | - | WP_015260778.1 | -
Nitrite transport via diffusion (extracellular to periplasm) | Nitrite [extracellular space] <=> Nitrite [periplasm] | several | - | WP_015260778.1 | -
Nitrate transport via diffusion (extracellular to periplasm) | Nitrate [extracellular space] <=> Nitrate [periplasm] | several | - | WP_015260778.1 | -
Phosphate transport via diffusion (extracellular to periplasm) | Phosphate [extracellular space] <=> Phosphate [periplasm] | several | - | WP_015260778.1 | -
Propionate transport via diffusion | Propionate (n-C3:0) [extracellular space] <=> Propionate (n-C3:0) [periplasm] | several | - | WP_015260778.1 | -
Pyruvate transport via diffusion (extracellular to periplasm) | Pyruvate [extracellular space] <=> Pyruvate [periplasm] | several | - | WP_015260778.1 | -
Sulfite transport via diffusion (extracellular to periplasm) | Sulfite [extracellular space] <=> Sulfite [periplasm] | several | - | WP_015260778.1 | -
Sulfate transport via diffusion (extracellular to periplasm) | Sulfate [extracellular space] <=> Sulfate [periplasm] | several | - | WP_015260778.1 | -
Spermidine transport via diffusion (extracellular to periplasm) | Spermidine [extracellular space] <=> Spermidine [periplasm] | several | - | - | -
Sulfoaceate transport via diffusion (extracellular to periplasm) | Sulfoacetate [extracellular space] <=> Sulfoacetate [periplasm] | several | - | WP_015260778.1 | -
Thiosulfate transport via diffusion (extracellular to periplasm) | Thiosulfate [extracellular space] <=> Thiosulfate [periplasm] | several | - | WP_015260778.1 | -
L-valine transport via diffusion (extracellular to periplasm) | L-Valine [extracellular space] <=> L-Valine [periplasm] | several | - | WP_015260778.1 | -
Zinc (Zn+2) transport via diffusion (extracellular to periplasm) | Zinc [extracellular space] <=> Zinc [periplasm] | several | - | WP_015260778.1 | -

Subsystem: Transport, Outer Membrane Porin